A KEGG organism pathway
Organism: Streptomyces cyclosori cg36
Projected from a reference pathway through KEGG orthologs, so not all of it need apply to this organism.
Only part of this genome's gene assignments is listed here.

[Reactions]
* Phenylacetic acid => Phenylacetyl-CoA. ATP + Phenylacetic acid + CoA <=> AMP + Diphosphate + Phenylacetyl-CoA (R02539, EC 6.2.1.30). Catalysed by phenylacetate-CoA ligase: paaK (AB5J87_31735).
* Phenylacetyl-CoA => 2-(1,2-Epoxy-1,2-dihydrophenyl)acetyl-CoA. Phenylacetyl-CoA + Oxygen + NADPH + H+ <=> 2-(1,2-Epoxy-1,2-dihydrophenyl)acetyl-CoA + H2O + NADP+ (R09838, EC 1.14.13.149). Catalysed by ring-1,2-phenylacetyl-CoA epoxidase subunit PaaD: paaD (AB5J87_18355).
* L-Phenylalanine => 2-Phenylacetamide. L-Phenylalanine + Oxygen <=> 2-Phenylacetamide + CO2 (R00698, EC 1.11.1.21). Catalysed by catalase-peroxidase: katG (AB5J87_08620).

This pathway is Phenylalanine metabolism - Streptomyces cyclosori cg36.
KEGG pathway aliq00360
Class: Metabolism > Amino acid metabolism
